A KEGG organism pathway
Organism: Auricularia subglabra (Eukaryotes > Fungi > Basidiomycetes > Agaricomycetes)
The steps and any description are KEGG's general ones. This genome's genes are matched to them by orthology.

Reaction sequence 1:
1) Triacylglycerol => 1,2-Diacyl-sn-glycerol. Triacylglycerol + H2O <=> 1,2-Diacyl-sn-glycerol + Fatty acid (R02250, EC 3.1.1.3). Catalysed by triacylglycerol lipase: AURDEDRAFT_150104, AURDEDRAFT_87740; lipase ATG15: AURDEDRAFT_101360, AURDEDRAFT_60466.
2) 1,2-Diacyl-sn-glycerol => 1-Acylglycerol. 1,2-Diacyl-sn-glycerol + H2O <=> 1-Acylglycerol + Fatty acid (R02687, EC 3.1.1.3). Catalysed by triacylglycerol lipase: AURDEDRAFT_150104, AURDEDRAFT_87740; lipase ATG15: AURDEDRAFT_101360, AURDEDRAFT_60466.
3) 1-Acylglycerol => Glycerol. 1-Acylglycerol + H2O <=> Glycerol + Fatty acid (R01351, EC 3.1.1.23). Catalysed by acylglycerol lipase: AURDEDRAFT_113547.

Reaction sequence 2 (genes listed for only part of it):
1) sn-Glycerol 3-phosphate => 1-Acyl-sn-glycerol 3-phosphate. sn-Glycerol 3-phosphate + Acyl-CoA <=> 1-Acyl-sn-glycerol 3-phosphate + CoA (R00851, EC 2.3.1.15). Catalysed by glycerol-3-phosphate O-acyltransferase / dihydroxyacetone phosphate acyltransferase: AURDEDRAFT_114374, AURDEDRAFT_89980.
2) 1-Acyl-sn-glycerol 3-phosphate => Phosphatidate. Phosphatidate + CoA <=> 1-Acyl-sn-glycerol 3-phosphate + Acyl-CoA (R02241, EC 2.3.1.51). Catalysed by lysophosphatidate acyltransferase: AURDEDRAFT_110455; lysophospholipid acyltransferase: AURDEDRAFT_110446.
3) Phosphatidate => 1,2-Diacyl-sn-glycerol. Phosphatidate + H2O <=> 1,2-Diacyl-sn-glycerol + Orthophosphate (R02239, EC 3.1.3.4). Catalysed by phosphatidate phosphatase LPIN: AURDEDRAFT_148555; diacylglycerol diphosphate phosphatase / phosphatidate phosphatase: AURDEDRAFT_106779, AURDEDRAFT_185320, AURDEDRAFT_68374.
4) 1,2-Diacyl-sn-glycerol => Triacylglycerol. Reaction R02251. No gene is listed for this step.

Further reactions:
* Glycerol => sn-Glycerol 3-phosphate. ATP + Glycerol <=> ADP + sn-Glycerol 3-phosphate (R00847, EC 2.7.1.30). Catalysed by glycerol kinase: AURDEDRAFT_115872.
* Digalactosyl-diacylglycerol => 1,2-Diacyl-3-beta-D-galactosyl-sn-glycerol. Digalactosyl-diacylglycerol + H2O <=> 1,2-Diacyl-3-beta-D-galactosyl-sn-glycerol + D-Galactose (R04470, EC 3.2.1.22). Catalysed by alpha-galactosidase: AURDEDRAFT_105284, AURDEDRAFT_157470.
* 1,2-Diacyl-sn-glycerol => Triacylglycerol. Phospholipid + 1,2-Diacyl-sn-glycerol <=> Lysophospholipid + Triacylglycerol (R05333, EC 2.3.1.158). Catalysed by phospholipid:diacylglycerol acyltransferase: AURDEDRAFT_113617.
* Glycerone => Glycerone phosphate. ATP + Glycerone <=> ADP + Glycerone phosphate (R01011, EC 2.7.1.29). Catalysed by triose/dihydroxyacetone kinase / FAD-AMP lyase (cyclizing): AURDEDRAFT_144277.
* D-Glyceraldehyde <=> D-Glycerate. D-Glyceraldehyde + NAD+ + H2O <=> D-Glycerate + NADH + H+ (R01752, EC 1.2.1.3). Catalysed by aldehyde dehydrogenase (NAD+): AURDEDRAFT_105334, AURDEDRAFT_112300, AURDEDRAFT_116280, AURDEDRAFT_180223; aldehyde dehydrogenase family 7 member A1: AURDEDRAFT_82786.
* D-Glycerate => 3-Phospho-D-glycerate. ATP + D-Glycerate <=> ADP + 3-Phospho-D-glycerate (R01514, EC 2.7.1.31). Catalysed by D-glycerate 3-kinase: AURDEDRAFT_112514.
* Glycerol <=> Glycerone. Glycerol + NADP+ <=> Glycerone + NADPH + H+ (R01039, EC 1.1.1.156). Catalysed by glycerol 2-dehydrogenase (NADP+): AURDEDRAFT_112529, AURDEDRAFT_114162, AURDEDRAFT_180727, AURDEDRAFT_182840, AURDEDRAFT_84903, AURDEDRAFT_90373.

This pathway is Glycerolipid metabolism - Auricularia subglabra.
KEGG pathway adl00561
Class: Metabolism > Lipid metabolism

Modules complete in this genome:
* Acylglycerol degradation (M00098)
